# Protein biosynthesis > ribosome biogenesis > large ribosomal subunit (LSU) > LSU proteome > component RPL39

Organism: Salvia bowleyana
Source: MapMan bin assignment (PLAZA 5.0)

Genes assigned to this bin (3):
- SalBow1G0499
- SalBow1G2523
- SalBow1G6262

Identifier: 17.1.2.1.42
Parent bin: Protein biosynthesis > ribosome biogenesis > large ribosomal subunit (LSU) > LSU proteome
